One subsystem of EMBL GEMs Actinomadura kijaniata NBRC 14229, a genome-scale metabolic model of Actinomadura kijaniata NBRC 14229: 51 reactions and 33 genes.
The model file names no subsystems; reactions are grouped by the subsystem or pathway that their identifiers have in BiGG, VMH, KEGG or MetaCyc, so a group may be only a fragment of its pathway.

1. Acyl-CoA dehydrogenase (butanoyl-CoA), EC 1.3.99.3
   Butanoyl-CoA + FAD ⇌ Crotonoyl-CoA + FADH2  (cytosol)
   Genes: WP_067811184.1 or WP_067812253.1 or WP_067814723.1 or WP_067822985.1 or WP_067826679.1 or WP_067831755.1

2. 3-hydroxyacyl-CoA dehydratase (3-hydroxybutanoyl-CoA), EC 4.2.1.55
   (S)-3-Hydroxybutanoyl-CoA ⇌ Crotonoyl-CoA + H2O  (cytosol)
   Genes: WP_067811193.1 or WP_067811385.1 or WP_067817472.1 or WP_067818980.1 or WP_067824246.1 or WP_067831109.1

3. Acyl-CoA dehydrogenase (hexanoyl-CoA), EC 1.3.99.3
   FAD + Hexanoyl-CoA (n-C6:0CoA) ⇌ FADH2 + Trans-Hex-2-enoyl-CoA  (cytosol)
   Genes: WP_067811184.1 or WP_067812253.1 or WP_067814723.1 or WP_067822985.1 or WP_067826679.1 or WP_067831755.1

4. 3-hydroxyacyl-CoA dehydratase (3-hydroxyhexanoyl-CoA), EC 4.2.1.74
   (S)-3-Hydroxyhexanoyl-CoA ⇌ H2O + Trans-Hex-2-enoyl-CoA  (cytosol)
   Genes: WP_067811193.1 or WP_067811385.1 or WP_067817472.1 or WP_067818980.1 or WP_067824246.1 or WP_067831109.1 or WP_067831605.1

5. Acyl-CoA dehydrogenase (octanoyl-CoA), EC 1.3.99.3
   FAD + Octanoyl-CoA (n-C8:0CoA) ⇌ FADH2 + Trans-Oct-2-enoyl-CoA  (cytosol)
   Genes: WP_067811184.1 or WP_067812253.1 or WP_067814723.1 or WP_067822985.1 or WP_067826679.1 or WP_067831755.1

6. 3-hydroxyacyl-CoA dehydratase (3-hydroxyoctanoyl-CoA), EC 4.2.1.74
   (S)-3-Hydroxyoctanoyl-CoA ⇌ H2O + Trans-Oct-2-enoyl-CoA  (cytosol)
   Genes: WP_067811193.1 or WP_067811385.1 or WP_067817472.1 or WP_067818980.1 or WP_067824246.1 or WP_067831109.1 or WP_067831605.1

7. Acyl-CoA dehydrogenase (dodecanoyl-CoA), EC 1.3.99.3
   Dodecanoyl-CoA (n-C12:0CoA) + FAD → Trans-Dodec-2-enoyl-CoA + FADH2  (cytosol)
   Genes: WP_067811184.1 or WP_067812253.1 or WP_067814723.1 or WP_067822985.1 or WP_067826679.1 or WP_067831755.1

8. 3-hydroxyacyl-CoA dehydratase (3-hydroxydodecanoyl-CoA), EC 4.2.1.74
   (S)-3-Hydroxydodecanoyl-CoA ⇌ Trans-Dodec-2-enoyl-CoA + H2O  (cytosol)
   Genes: WP_067811193.1 or WP_067811385.1 or WP_067817472.1 or WP_067818980.1 or WP_067824246.1 or WP_067831109.1

9. Acyl-CoA dehydrogenase (tetradecanoyl-CoA), EC 1.3.99.3
   FAD + Tetradecanoyl-CoA (n-C14:0CoA) ⇌ FADH2 + Trans-Tetradec-2-enoyl-CoA  (cytosol)
   Genes: WP_067811184.1 or WP_067812253.1 or WP_067814723.1 or WP_067822985.1 or WP_067826679.1 or WP_067831755.1

10. 3-cis-2-trans-enoyl-CoA isomerase, EC 5.3.3.8
   Tetradecenoyl-CoA (n-C14:1CoA) ⇌ Trans-Tetradec-2-enoyl-CoA  (cytosol)
   Genes: WP_067811193.1 or WP_067811385.1 or WP_067817472.1 or WP_067818980.1 or WP_067831109.1

11. 3-hydroxyacyl-CoA dehydratase (3-hydroxytetradecanoyl-CoA), EC 4.2.1.74
   (S)-3-Hydroxytetradecanoyl-CoA ⇌ H2O + Trans-Tetradec-2-enoyl-CoA  (cytosol)
   Genes: WP_067811193.1 or WP_067811385.1 or WP_067817472.1 or WP_067818980.1 or WP_067824246.1 or WP_067831109.1 or WP_067831605.1

12. Acyl-CoA dehydrogenase (octadecanoyl-CoA)
   FAD + Stearoyl-CoA (n-C18:0CoA) ⇌ FADH2 + Trans-Octadec-2-enoyl-CoA  (cytosol)
   Genes: WP_067811184.1 or WP_067812253.1 or WP_067814723.1 or WP_067822985.1 or WP_067826679.1 or WP_067831755.1

13. 3-cis-2-trans-enoyl-CoA isomerase, EC 5.3.3.8
   Octadecenoyl-CoA (n-C18:1CoA) ⇌ Trans-Octadec-2-enoyl-CoA  (cytosol)
   Genes: WP_067811193.1 or WP_067811385.1 or WP_067817472.1 or WP_067818980.1 or WP_067831109.1

14. 3-hydroxyacyl-CoA dehydratase (3-hydroxyoctadecanoyl-CoA), EC 4.2.1.134
   (S)-3-Hydroxyoctadecanoyl-CoA ⇌ H2O + Trans-Octadec-2-enoyl-CoA  (cytosol)
   Genes: WP_067811193.1 or WP_067811385.1 or WP_067817472.1 or WP_067818980.1 or WP_067824246.1 or WP_067831109.1

15. 3-cis-2-trans-enoyl-CoA isomerase, EC 5.3.3.8
   Hexadecenoyl-CoA (n-C16:1CoA) ⇌ Trans-Hexadec-2-enoyl-CoA  (cytosol)
   Genes: WP_067811193.1 or WP_067811385.1 or WP_067817472.1 or WP_067818980.1 or WP_067831109.1

16. Acyl-CoA dehydrogenase (hexadecanoyl-CoA), EC 1.3.99.3
   FAD + Palmitoyl-CoA (n-C16:0CoA) ⇌ FADH2 + Trans-Hexadec-2-enoyl-CoA  (cytosol)
   Genes: WP_067811184.1 or WP_067812253.1 or WP_067814723.1 or WP_067822985.1 or WP_067826679.1 or WP_067831755.1

17. 3-hydroxyacyl-CoA dehydratase (3-hydroxyhexadecanoyl-CoA), EC 4.2.1.74
   (S)-3-Hydroxyhexadecanoyl-CoA ⇌ H2O + Trans-Hexadec-2-enoyl-CoA  (cytosol)
   Genes: WP_067811193.1 or WP_067811385.1 or WP_067817472.1 or WP_067818980.1 or WP_067824246.1 or WP_067831109.1 or WP_067831605.1

18. Acetyl-CoA C-acetyltransferase, EC 2.3.1.9
   2 Acetyl-CoA ⇌ Acetoacetyl-CoA + CoA  (cytosol)
   Genes: WP_067813938.1 or WP_067814616.1 or WP_067817409.1 or WP_067822178.1 or WP_067828832.1 or WP_067832706.1

19. 3-hydroxyacyl-CoA dehydrogenase (acetoacetyl-CoA), EC 1.1.1.35
   Acetoacetyl-CoA + H+ + NADH ⇌ (S)-3-Hydroxybutanoyl-CoA + NAD+  (cytosol)
   Genes: WP_067813925.1 or WP_067824246.1 or WP_067828742.1

20. 3-hydroxyacyl-CoA dehydrogenase (acetoacetyl-CoA), EC 1.1.1.35
   (S)-3-Hydroxybutanoyl-CoA + NAD+ → Acetoacetyl-CoA + H+ + NADH  (cytosol)
   Genes: WP_067824246.1 or WP_067831430.1

21. 3-ketoacyl-CoA thiolase, EC 2.3.1.9
   Acetoacetyl-CoA + CoA → 2 Acetyl-CoA  (cytosol)
   Genes: WP_067812442.1 or WP_067817409.1 or WP_067832706.1

22. Acetyl-CoA C-acyltransferase (butanoyl-CoA) (r), EC 2.3.1.9
   Acetyl-CoA + Butanoyl-CoA ⇌ 3-Oxohexanoyl-CoA + CoA  (cytosol)
   Genes: WP_067814616.1 or WP_067817409.1 or WP_067822178.1 or WP_067832706.1

23. 3-hydroxyacyl-CoA dehydrogenase (3-oxohexanoyl-CoA), EC 1.1.1.35
   3-Oxohexanoyl-CoA + H+ + NADH ⇌ (S)-3-Hydroxyhexanoyl-CoA + NAD+  (cytosol)
   Genes: WP_067813925.1 or WP_067824246.1 or WP_067828742.1

24. 3-hydroxyacyl-CoA dehydrogenase (3-oxohexanoyl-CoA), EC 1.1.1.35
   (S)-3-Hydroxyhexanoyl-CoA + NAD+ → 3-Oxohexanoyl-CoA + H+ + NADH  (cytosol)
   Genes: WP_067824246.1 or WP_067831430.1

25. Acetyl-CoA C-acyltransferase (hexanoyl-CoA) (r), EC 2.3.1.9
   Acetyl-CoA + Hexanoyl-CoA (n-C6:0CoA) ⇌ 3-Oxooctanoyl-CoA + CoA  (cytosol)
   Genes: WP_067814616.1 or WP_067817409.1 or WP_067822178.1 or WP_067832706.1

26. 3-hydroxyacyl-CoA dehydrogenase (3-oxooctanoyl-CoA), EC 1.1.1.35
   3-Oxooctanoyl-CoA + H+ + NADH ⇌ (S)-3-Hydroxyoctanoyl-CoA + NAD+  (cytosol)
   Genes: WP_067813925.1 or WP_067824246.1 or WP_067828742.1

27. 3-hydroxyacyl-CoA dehydrogenase (3-oxooctanoyl-CoA), EC 1.1.1.35
   (S)-3-Hydroxyoctanoyl-CoA + NAD+ → 3-Oxooctanoyl-CoA + H+ + NADH  (cytosol)
   Genes: WP_067824246.1 or WP_067831430.1

28. Acetyl-CoA C-acyltransferase (octanoyl-CoA) (r), EC 2.3.1.9
   Acetyl-CoA + Octanoyl-CoA (n-C8:0CoA) ⇌ 3-Oxodecanoyl-CoA + CoA  (cytosol)
   Genes: WP_067814616.1 or WP_067817409.1 or WP_067822178.1 or WP_067832706.1

29. 3-hydroxyacyl-CoA dehydrogenase (3-oxodecanoyl-CoA), EC 1.1.1.35
   3-Oxodecanoyl-CoA + H+ + NADH ⇌ (S)-3-Hydroxydecanoyl-CoA + NAD+  (cytosol)
   Genes: WP_067813925.1 or WP_067824246.1 or WP_067828742.1

30. 3-hydroxyacyl-CoA dehydratase (3-hydroxydecanoyl-CoA), EC 4.2.1.74
   (S)-3-Hydroxydecanoyl-CoA ⇌ Trans-Dec-2-enoyl-CoA + H2O  (cytosol)
   Genes: WP_067811193.1 or WP_067811385.1 or WP_067817472.1 or WP_067818980.1 or WP_067824246.1 or WP_067831109.1 or WP_067831605.1

31. Acyl-CoA dehydrogenase (decanoyl-CoA), EC 1.3.99.3
   Decanoyl-CoA (n-C10:0CoA) + FAD ⇌ Trans-Dec-2-enoyl-CoA + FADH2  (cytosol)
   Genes: WP_067811184.1 or WP_067812253.1 or WP_067814723.1 or WP_067822985.1 or WP_067826679.1 or WP_067831755.1

32. 3-hydroxyacyl-CoA dehydrogenase (3-oxodecanoyl-CoA), EC 1.1.1.35
   (S)-3-Hydroxydecanoyl-CoA + NAD+ → 3-Oxodecanoyl-CoA + H+ + NADH  (cytosol)
   Genes: WP_067824246.1 or WP_067831430.1

33. Acetyl-CoA C-acyltransferase (dodecanoyl-CoA) (r), EC 2.3.1.9
   Acetyl-CoA + Dodecanoyl-CoA (n-C12:0CoA) ⇌ 3-Oxotetradecanoyl-CoA + CoA  (cytosol)
   Genes: WP_067814616.1 or WP_067817409.1 or WP_067822178.1 or WP_067832706.1

34. 3-hydroxyacyl-CoA dehydrogenase (3-oxotetradecanoyl-CoA), EC 1.1.1.35
   3-Oxotetradecanoyl-CoA + H+ + NADH ⇌ (S)-3-Hydroxytetradecanoyl-CoA + NAD+  (cytosol)
   Genes: WP_067813925.1 or WP_067824246.1 or WP_067828742.1

35. 3-hydroxyacyl-CoA dehydrogenase (3-oxotetradecanoyl-CoA), EC 1.1.1.35
   (S)-3-Hydroxytetradecanoyl-CoA + NAD+ → 3-Oxotetradecanoyl-CoA + H+ + NADH  (cytosol)
   Genes: WP_067824246.1 or WP_067831430.1

36. Acetyl-CoA C-acyltransferase (tetradecanoyl-CoA) (r), EC 2.3.1.9
   Acetyl-CoA + Tetradecanoyl-CoA (n-C14:0CoA) ⇌ 3-Oxohexadecanoyl-CoA + CoA  (cytosol)
   Genes: WP_067814616.1 or WP_067817409.1 or WP_067822178.1 or WP_067832706.1

37. 3-hydroxyacyl-CoA dehydrogenase (3-oxohexadecanoyl-CoA), EC 1.1.1.35
   3-Oxohexadecanoyl-CoA + H+ + NADH ⇌ (S)-3-Hydroxyhexadecanoyl-CoA + NAD+  (cytosol)
   Genes: WP_067813925.1 or WP_067824246.1 or WP_067828742.1

38. 3-hydroxyacyl-CoA dehydrogenase (3-oxohexadecanoyl-CoA), EC 1.1.1.35
   (S)-3-Hydroxyhexadecanoyl-CoA + NAD+ → 3-Oxohexadecanoyl-CoA + H+ + NADH  (cytosol)
   Genes: WP_067824246.1 or WP_067831430.1

39. Acetyl-CoA acyltransferase (hexadecanoyl-CoA), (r)
   3-Oxooctadecanoyl-CoA + CoA ⇌ Acetyl-CoA + Palmitoyl-CoA (n-C16:0CoA)  (cytosol)
   Genes: WP_067814616.1 or WP_067817409.1 or WP_067832706.1

40. Acetyl-CoA carboxylase, EC 6.4.1.2
   Acetyl-CoA + ATP + Bicarbonate → ADP + H+ + Malonyl-CoA + Phosphate  (cytosol)
   Genes: WP_067815768.1 and WP_084000802.1

41. Malonyl-CoA-ACP transacylase, EC 2.3.1.86
   Acyl carrier protein + Malonyl-CoA ⇌ CoA + Malonyl-[acyl-carrier protein]  (cytosol)
   Genes: WP_067814289.1 or WP_084000646.1

42. Beta-ketoacyl-ACP synthase, EC 2.3.1.86
   Acetyl-ACP + H+ + Malonyl-[acyl-carrier protein] → Acyl carrier protein + Acetoacetyl-ACP + CO2  (cytosol)
   Genes: WP_067811729.1 or WP_067813794.1 or WP_067814293.1 or WP_067820056.1 or WP_067824406.1

43. Acetyl-CoA ACP transacylase, EC 2.3.1.86
   Acyl carrier protein + Acetyl-CoA ⇌ Acetyl-ACP + CoA  (cytosol)
   Genes: WP_067811729.1 or WP_067814293.1 or WP_067820056.1

44. Beta-ketoacyl-ACP synthase (2), EC 2.3.1.180
   Acetyl-CoA + H+ + Malonyl-[acyl-carrier protein] → Acetoacetyl-ACP + CO2 + CoA  (cytosol)
   Genes: WP_067811729.1 or WP_067814293.1 or WP_067820056.1

45. 3-hydroxy-myristoyl-ACP synthesis
   Dodecanoyl-ACP (n-C12:0ACP) + 2 H+ + Malonyl-[acyl-carrier protein] + NADPH → (R)-3-Hydroxytetradecanoyl-[acyl-carrier protein] + Acyl carrier protein + CO2 + NADP+  (cytosol)
   Genes: WP_067814293.1 and WP_067827346.1

46. Malonyl-ACP decarboxylase, EC 4.1.1.87
   H+ + Malonyl-[acyl-carrier protein] → Acetyl-ACP + CO2  (cytosol)
   Genes: WP_067811729.1 or WP_067814293.1 or WP_067820056.1

47. Acetyl-CoA C-acyltransferase (decanoyl-CoA) (r), EC 2.3.1.9
   3-Oxododecanoyl-CoA + CoA → Acetyl-CoA + Decanoyl-CoA (n-C10:0CoA)  (cytosol)
   Genes: WP_067814616.1 or WP_067817409.1 or WP_067822178.1 or WP_067832706.1

48. 3-hydroxyacyl-CoA dehydrogenase (3-oxododecanoyl-CoA), EC 1.1.1.35
   3-Oxododecanoyl-CoA + H+ + NADH ⇌ (S)-3-Hydroxydodecanoyl-CoA + NAD+  (cytosol)
   Genes: WP_067813925.1 or WP_067824246.1 or WP_067828742.1

49. 3-hydroxyacyl-CoA dehydrogenase (3-oxododecanoyl-CoA), EC 1.1.1.35
   (S)-3-Hydroxydodecanoyl-CoA + NAD+ → 3-Oxododecanoyl-CoA + H+ + NADH  (cytosol)
   Genes: WP_067824246.1 or WP_067831430.1

50. 3-hydroxyacyl-CoA dehydrogenase (3-oxooctadecanoyl-CoA), peroxisomal, EC 1.1.1.35
   3-Oxooctadecanoyl-CoA + H+ + NADH ⇌ (S)-3-Hydroxyoctadecanoyl-CoA + NAD+  (cytosol)
   Genes: WP_067813925.1 or WP_067824246.1 or WP_067828742.1

51. 3-hydroxyacyl-CoA dehydrogenase (3-oxooctadecanoyl-CoA), EC 1.1.1.35
   (S)-3-Hydroxyoctadecanoyl-CoA + NAD+ → 3-Oxooctadecanoyl-CoA + H+ + NADH  (cytosol)
   Genes: WP_067824246.1

Genes: WP_067813938.1, WP_067814616.1, WP_067817409.1, WP_067822178.1, WP_067828832.1, WP_067832706.1, WP_067815768.1, WP_084000802.1, WP_067811184.1, WP_067812253.1, WP_067814723.1, WP_067822985.1, WP_067826679.1, WP_067831755.1, WP_067811729.1, WP_067814293.1, WP_067820056.1, WP_067811193.1, WP_067811385.1, WP_067817472.1, WP_067818980.1, WP_067831109.1, WP_067824246.1, WP_067831605.1, WP_067813925.1, WP_067828742.1, WP_067831430.1, WP_067813794.1, WP_067824406.1, WP_067827346.1, WP_067812442.1, WP_067814289.1, WP_084000646.1

Subsystem: Membrane Lipid Metabolism